Tetrahydrofolate interconversion in Natrinema ejinorense

Class: One-carbon metabolism. Proteins placed by automatic annotation (unreviewed entries).

Member: glycine hydroxymethyltransferase (EC 2.1.2.1). Genes: glyA (CP557_04240, A0A2A5QSR6)
  (6R)-5,10-methylene-5,6,7,8-tetrahydrofolate + glycine + H2O = (6S)-5,6,7,8-tetrahydrofolate + L-serine [RHEA:15481]
Member: methenyltetrahydrofolate cyclohydrolase (EC 3.5.4.9); methylenetetrahydrofolate dehydrogenase (NADP(+)) (EC 1.5.1.5). Genes: folD (CP557_04250, A0A2A5QSN7)
  (6R)-5,10-methenyltetrahydrofolate + H2O = (6R)-10-formyltetrahydrofolate + H(+) [RHEA:23700]
  (6R)-5,10-methylene-5,6,7,8-tetrahydrofolate + NADP(+) = (6R)-5,10-methenyltetrahydrofolate + NADPH [RHEA:22812]
